Coenzyme metabolism > tetrapyrrol biosynthesis > siroheme biosynthesis > uroporphyrinogen III methyltransferase
Malus domestica, MapMan bin assignment (PLAZA 5.0)

Identifier: 7.12.3.1
Parent bin: Coenzyme metabolism > tetrapyrrol biosynthesis > siroheme biosynthesis

Genes assigned to this bin (1):
- MD07G1002800
